Ethanolamine degradation in Paenibacillus elgii

Class: Amine and polyamine degradation. Proteins placed by automatic annotation (unreviewed entries).

Member: ethanolamine ammonia-lyase (EC 4.3.1.7). Genes: eutB (AV654_10045, A0A161S8R9), eutC (AV654_10050, A0A161SJ56)
  ethanolamine = acetaldehyde + NH4(+) [RHEA:15313]
